# Histidine metabolism - Niabella insulamsoli
KEGG pathway nij00340
Organism: Niabella insulamsoli (Prokaryotes > Bacteria > Bacteroidota > Niabella)
Projected from a reference pathway through KEGG orthologs, so not all of it need apply to this organism.
Only part of this genome's gene assignments is listed here.
Class: Metabolism > Amino acid metabolism

## Histidine biosynthesis, PRPP => histidine (module M00026, complete in this genome)
Step 1: 5-Phospho-alpha-D-ribose 1-diphosphate <=> 1-(5-Phospho-D-ribosyl)-ATP. 1-(5-Phospho-D-ribosyl)-ATP + Diphosphate <=> ATP + 5-Phospho-alpha-D-ribose 1-diphosphate (R01071, EC 2.4.2.17). Catalysed by ATP phosphoribosyltransferase: hisG (ABDK00_007265).
Step 2: 1-(5-Phospho-D-ribosyl)-ATP => Phosphoribosyl-AMP. 1-(5-Phospho-D-ribosyl)-ATP + H2O <=> Phosphoribosyl-AMP + Diphosphate (R04035, EC 3.6.1.31). Catalysed by phosphoribosyl-AMP cyclohydrolase / phosphoribosyl-ATP pyrophosphohydrolase: hisIE (ABDK00_007230).
Step 3: Phosphoribosyl-AMP => 5-(5-Phospho-D-ribosylaminoformimino)-1-(5-phosphoribosyl)-imidazole-4-carboxamide. Phosphoribosyl-AMP + H2O <=> 5-(5-Phospho-D-ribosylaminoformimino)-1-(5-phosphoribosyl)-imidazole-4-carboxamide (R04037, EC 3.5.4.19). Catalysed by phosphoribosyl-AMP cyclohydrolase / phosphoribosyl-ATP pyrophosphohydrolase: hisIE.
Step 4: 5-(5-Phospho-D-ribosylaminoformimino)-1-(5-phosphoribosyl)-imidazole-4-carboxamide => N-(5'-Phospho-D-1'-ribulosylformimino)-5-amino-1-(5''-phospho-D-ribosyl)-4-imidazolecarboxamide. Reaction R04640.
Step 5: N-(5'-Phospho-D-1'-ribulosylformimino)-5-amino-1-(5''-phospho-D-ribosyl)-4-imidazolecarboxamide => D-erythro-1-(Imidazol-4-yl)glycerol 3-phosphate. N-(5'-Phospho-D-1'-ribulosylformimino)-5-amino-1-(5''-phospho-D-ribosyl)-4-imidazolecarboxamide + L-Glutamine <=> D-erythro-1-(Imidazol-4-yl)glycerol 3-phosphate + 1-(5'-Phosphoribosyl)-5-amino-4-imidazolecarboxamide + L-Glutamate (R04558, EC 4.3.2.10). Catalysed by imidazole glycerol-phosphate synthase subunit HisF: hisF (ABDK00_007235); imidazole glycerol-phosphate synthase subunit HisH: hisH (ABDK00_007245).
Step 6: D-erythro-1-(Imidazol-4-yl)glycerol 3-phosphate => 3-(Imidazol-4-yl)-2-oxopropyl phosphate. D-erythro-1-(Imidazol-4-yl)glycerol 3-phosphate <=> 3-(Imidazol-4-yl)-2-oxopropyl phosphate + H2O (R03457, EC 4.2.1.19). Catalysed by imidazoleglycerol-phosphate dehydratase / histidinol-phosphatase: hisB (ABDK00_007250).
Step 7: 3-(Imidazol-4-yl)-2-oxopropyl phosphate <=> L-Histidinol phosphate. L-Histidinol phosphate + 2-Oxoglutarate <=> 3-(Imidazol-4-yl)-2-oxopropyl phosphate + L-Glutamate (R03243, EC 2.6.1.9). Catalysed by histidinol-phosphate aminotransferase: hisC (ABDK00_007255).
Step 8: L-Histidinol phosphate => L-Histidinol. L-Histidinol phosphate + H2O <=> L-Histidinol + Orthophosphate (R03013, EC 3.1.3.15). Catalysed by imidazoleglycerol-phosphate dehydratase / histidinol-phosphatase: hisB.
Step 9: L-Histidinol => L-Histidinal. L-Histidinol + NAD+ <=> L-Histidinal + NADH + H+ (R03012, EC 1.1.1.23). Catalysed by histidinol dehydrogenase: hisD (ABDK00_007260).
Step 10: L-Histidinal => L-Histidine. L-Histidinal + H2O + NAD+ <=> L-Histidine + NADH + H+ (R01163, EC 1.1.1.23). Catalysed by histidinol dehydrogenase: hisD.

## Modules complete in this genome
  Histidine biosynthesis, PRPP => histidine (M00026)
